FoF1-type ATP synthase in Gleimia hominis UMB0859

Genome GCF_002871945.2 (Actinomycetota); 8 of 12 orthologous groups present.

- AtpA, FoF1-type ATP synthase, alpha subunit (COG0056; EC 7.1.2.2): CJ187_RS01840 (WP_102216007.1, 542 aa)
- AtpD, FoF1-type ATP synthase, beta subunit (COG0055; EC 7.1.2.2): CJ187_RS01850 (WP_102216005.1, 482 aa)
- AtpG, FoF1-type ATP synthase, gamma subunit (COG0224; EC 7.1.2.2): CJ187_RS01845 (WP_102216006.1, 303 aa)
- AtpH, FoF1-type ATP synthase, delta subunit (COG0712; EC 7.1.2.2): CJ187_RS01835 (WP_102216008.1, 273 aa)
- AtpC, FoF1-type ATP synthase, epsilon subunit (COG0355; EC 7.1.2.2): CJ187_RS01855 (WP_102216004.1, 90 aa)
- AtpB, FoF1-type ATP synthase, membrane subunit a (COG0356; EC 7.1.2.2): CJ187_RS01820 (WP_233187295.1, 258 aa)
- AtpF, FoF1-type ATP synthase, membrane subunit b or b' (COG0711; EC 7.1.2.2): CJ187_RS01830 (WP_102216558.1, 179 aa)
- AtpE, FoF1-type ATP synthase, membrane subunit c/Archaeal/vacuolar-type H+-ATPase, subunit K (COG0636; EC 7.1.2.2): CJ187_RS01825 (WP_102216009.1, 67 aa)
Not found in this genome: AtpI (COG3312), AtpZ (COG5336), Atp1 (COG5756), AtpR (COG5757)
